Organism: Stemphylium lycopersici. Proteins placed by automatic annotation (unreviewed entries).

Member. Genes: DDE83_002517 (A0A364N9V9)
  ATP + H2O = ADP + phosphate + H(+) [RHEA:13065]
Other members. Genes: MEF1 (DDE83_006656, A0A364MYP6)

Pathway: polypeptide chain elongation (protein biosynthesis) in Stemphylium lycopersici.
